Lipid IV(A) biosynthesis in Hufsiella ginkgonis

Class: Glycolipid biosynthesis. Proteins placed by automatic annotation (unreviewed entries).

Sub-pathway: lipid IV(A) from (3R)-3-hydroxytetradecanoyl-[acyl-carrier-protein] and UDP-N-acetyl-alpha-D-glucosamine
Step 2 of 6: UDP-3-O-acyl-N-acetylglucosamine deacetylase (EC 3.5.1.108). Genes: lpxC (GS398_06245, A0A7K1XV68)
  a UDP-3-O-[(3R)-3-hydroxyacyl]-N-acetyl-alpha-D-glucosamine + H2O = a UDP-3-O-[(3R)-3-hydroxyacyl]-alpha-D-glucosamine + acetate [RHEA:67816]
Step 6 of 6: tetraacyldisaccharide 4'-kinase (EC 2.7.1.130). Genes: lpxK (GS398_19500, A0A7K1Y2I4)
  a lipid A disaccharide + ATP = a lipid IVA + ADP + H(+) [RHEA:67840]
